Membrane Lipid Metabolism in Duodenibacillus massiliensis Marseille P2968
Subsystem of EMBL GEMs Duodenibacillus massiliensis Marseille P2968, a genome-scale metabolic model of Duodenibacillus massiliensis Marseille P2968. It holds 36 reactions and 12 genes.
The model file names no subsystems; reactions are grouped by the subsystem or pathway that their identifiers have in BiGG, VMH, KEGG or MetaCyc, so a group may be only a fragment of its pathway.

1. Acetyl-CoA acyltransferase (hexadecanoyl-CoA), (r)
   3-Oxooctadecanoyl-CoA + CoA ⇌ Acetyl-CoA + Palmitoyl-CoA (n-C16:0CoA)  (cytosol)

2. Acetyl-CoA C-acyltransferase (hexanoyl-CoA) (r), EC 2.3.1.9
   Acetyl-CoA + Hexanoyl-CoA (n-C6:0CoA) ⇌ 3-Oxooctanoyl-CoA + CoA  (cytosol)

3. Acetyl-CoA C-acyltransferase (octanoyl-CoA) (r), EC 2.3.1.9
   Acetyl-CoA + Octanoyl-CoA (n-C8:0CoA) ⇌ 3-Oxodecanoyl-CoA + CoA  (cytosol)

4. 3-hydroxyacyl-CoA dehydrogenase (3-oxodecanoyl-CoA), EC 1.1.1.35
   3-Oxodecanoyl-CoA + H+ + NADH ⇌ (S)-3-Hydroxydecanoyl-CoA + NAD+  (cytosol)

5. 3-hydroxyacyl-CoA dehydratase (3-hydroxydecanoyl-CoA), EC 4.2.1.74
   (S)-3-Hydroxydecanoyl-CoA ⇌ Trans-Dec-2-enoyl-CoA + H2O  (cytosol)
   Genes: WP_074008619.1

6. Acyl-CoA dehydrogenase (decanoyl-CoA), EC 1.3.99.3
   Decanoyl-CoA (n-C10:0CoA) + FAD ⇌ Trans-Dec-2-enoyl-CoA + FADH2  (cytosol)

7. Acetyl-CoA C-acyltransferase (tetradecanoyl-CoA) (r), EC 2.3.1.9
   Acetyl-CoA + Tetradecanoyl-CoA (n-C14:0CoA) ⇌ 3-Oxohexadecanoyl-CoA + CoA  (cytosol)

8. 3-hydroxyacyl-CoA dehydrogenase (3-oxohexadecanoyl-CoA), EC 1.1.1.35
   3-Oxohexadecanoyl-CoA + H+ + NADH ⇌ (S)-3-Hydroxyhexadecanoyl-CoA + NAD+  (cytosol)

9. 3-hydroxyacyl-CoA dehydratase (3-hydroxyhexadecanoyl-CoA), EC 4.2.1.74
   (S)-3-Hydroxyhexadecanoyl-CoA ⇌ H2O + Trans-Hexadec-2-enoyl-CoA  (cytosol)
   Genes: WP_074008619.1

10. 3-cis-2-trans-enoyl-CoA isomerase, EC 5.3.3.8
   Hexadecenoyl-CoA (n-C16:1CoA) ⇌ Trans-Hexadec-2-enoyl-CoA  (cytosol)
   Genes: WP_074008619.1

11. Acetyl-CoA carboxylase, EC 6.4.1.2
   Acetyl-CoA + ATP + Bicarbonate → ADP + H+ + Malonyl-CoA + Phosphate  (cytosol)
   Genes: WP_022372975.1 and WP_074008899.1 and WP_074009224.1 and WP_074009493.1

12. Malonyl-CoA-ACP transacylase, EC 2.3.1.86
   Acyl carrier protein + Malonyl-CoA ⇌ CoA + Malonyl-[acyl-carrier protein]  (cytosol)

13. Fatty acid biosynthesis (n-C12:0)
   Acetoacetyl-ACP + 14 H+ + 4 Malonyl-[acyl-carrier protein] + 10 NADPH → 4 Acyl carrier protein + 4 CO2 + Dodecanoyl-ACP (n-C12:0ACP) + 5 H2O + 10 NADP+  (cytosol)
   Genes: fabZ [WP_022373165_1] and WP_022373307.1 and WP_074009155.1 and WP_074009975.1

14. Acetyl-CoA ACP transacylase, EC 2.3.1.86
   Acyl carrier protein + Acetyl-CoA ⇌ Acetyl-ACP + CoA  (cytosol)
   Genes: WP_022373307.1 or WP_074009974.1 or (WP_074009974.1 and acpP [WP_074009976_1])

15. Beta-ketoacyl-ACP synthase, EC 2.3.1.86
   Acetyl-ACP + H+ + Malonyl-[acyl-carrier protein] → Acyl carrier protein + Acetoacetyl-ACP + CO2  (cytosol)
   Genes: WP_022373307.1 or WP_074009974.1

16. Fatty acid biosynthesis (n-C14:0)
   Acetoacetyl-ACP + 17 H+ + 5 Malonyl-[acyl-carrier protein] + 12 NADPH → 5 Acyl carrier protein + 5 CO2 + 6 H2O + Myristoyl-ACP (n-C14:0ACP) + 12 NADP+  (cytosol)
   Genes: fabZ [WP_022373165_1] and WP_022373307.1 and WP_074009155.1 and WP_074009975.1

17. Fatty acid biosynthesis (n-C16:0)
   Acetoacetyl-ACP + 20 H+ + 6 Malonyl-[acyl-carrier protein] + 14 NADPH → 6 Acyl carrier protein + 6 CO2 + 7 H2O + 14 NADP+ + Palmitoyl-ACP (n-C16:0ACP)  (cytosol)
   Genes: fabZ [WP_022373165_1] and WP_022373307.1 and WP_074009155.1 and WP_074009975.1

18. 3-hydroxy-myristoyl-ACP synthesis
   Dodecanoyl-ACP (n-C12:0ACP) + 2 H+ + Malonyl-[acyl-carrier protein] + NADPH → (R)-3-Hydroxytetradecanoyl-[acyl-carrier protein] + Acyl carrier protein + CO2 + NADP+  (cytosol)
   Genes: WP_022373307.1 and WP_074009975.1

19. Beta-ketoacyl-ACP synthase (2), EC 2.3.1.180
   Acetyl-CoA + H+ + Malonyl-[acyl-carrier protein] → Acetoacetyl-ACP + CO2 + CoA  (cytosol)
   Genes: WP_022373307.1 or WP_074009974.1

20. Malonyl-ACP decarboxylase, EC 4.1.1.87
   H+ + Malonyl-[acyl-carrier protein] → Acetyl-ACP + CO2  (cytosol)
   Genes: WP_022373307.1 or WP_074009974.1

21. Acyl-CoA dehydrogenase (hexanoyl-CoA), EC 1.3.99.3
   FAD + Hexanoyl-CoA (n-C6:0CoA) ⇌ FADH2 + Trans-Hex-2-enoyl-CoA  (cytosol)

22. 3-hydroxyacyl-CoA dehydratase (3-hydroxyhexanoyl-CoA), EC 4.2.1.74
   (S)-3-Hydroxyhexanoyl-CoA ⇌ H2O + Trans-Hex-2-enoyl-CoA  (cytosol)
   Genes: WP_074008619.1

23. Acyl-CoA dehydrogenase (dodecanoyl-CoA), EC 1.3.99.3
   Dodecanoyl-CoA (n-C12:0CoA) + FAD → Trans-Dodec-2-enoyl-CoA + FADH2  (cytosol)

24. 3-hydroxyacyl-CoA dehydratase (3-hydroxydodecanoyl-CoA), EC 4.2.1.74
   (S)-3-Hydroxydodecanoyl-CoA ⇌ Trans-Dodec-2-enoyl-CoA + H2O  (cytosol)
   Genes: WP_074008619.1

25. 3-cis-2-trans-enoyl-CoA isomerase, EC 5.3.3.8
   Tetradecenoyl-CoA (n-C14:1CoA) ⇌ Trans-Tetradec-2-enoyl-CoA  (cytosol)
   Genes: WP_074008619.1

26. 3-hydroxyacyl-CoA dehydratase (3-hydroxytetradecanoyl-CoA), EC 4.2.1.74
   (S)-3-Hydroxytetradecanoyl-CoA ⇌ H2O + Trans-Tetradec-2-enoyl-CoA  (cytosol)
   Genes: WP_074008619.1

27. 3-cis-2-trans-enoyl-CoA isomerase, EC 5.3.3.8
   Octadecenoyl-CoA (n-C18:1CoA) ⇌ Trans-Octadec-2-enoyl-CoA  (cytosol)
   Genes: WP_074008619.1

28. 3-hydroxyacyl-CoA dehydratase (3-hydroxyoctadecanoyl-CoA), EC 4.2.1.134
   (S)-3-Hydroxyoctadecanoyl-CoA ⇌ H2O + Trans-Octadec-2-enoyl-CoA  (cytosol)
   Genes: WP_074008619.1

29. 3-hydroxyacyl-CoA dehydrogenase (acetoacetyl-CoA), EC 1.1.1.35
   Acetoacetyl-CoA + H+ + NADH ⇌ (S)-3-Hydroxybutanoyl-CoA + NAD+  (cytosol)

30. 3-hydroxyacyl-CoA dehydratase (3-hydroxybutanoyl-CoA), EC 4.2.1.55
   (S)-3-Hydroxybutanoyl-CoA ⇌ Crotonoyl-CoA + H2O  (cytosol)
   Genes: WP_074008619.1

31. 3-hydroxyacyl-CoA dehydrogenase (3-oxohexanoyl-CoA), EC 1.1.1.35
   3-Oxohexanoyl-CoA + H+ + NADH ⇌ (S)-3-Hydroxyhexanoyl-CoA + NAD+  (cytosol)

32. 3-hydroxyacyl-CoA dehydrogenase (3-oxododecanoyl-CoA), EC 1.1.1.35
   3-Oxododecanoyl-CoA + H+ + NADH ⇌ (S)-3-Hydroxydodecanoyl-CoA + NAD+  (cytosol)

33. 3-hydroxyacyl-CoA dehydrogenase (3-oxotetradecanoyl-CoA), EC 1.1.1.35
   3-Oxotetradecanoyl-CoA + H+ + NADH ⇌ (S)-3-Hydroxytetradecanoyl-CoA + NAD+  (cytosol)

34. 3-hydroxyacyl-CoA dehydrogenase (3-oxooctadecanoyl-CoA), peroxisomal, EC 1.1.1.35
   3-Oxooctadecanoyl-CoA + H+ + NADH ⇌ (S)-3-Hydroxyoctadecanoyl-CoA + NAD+  (cytosol)

35. CDP-Diacylglycerol pyrophostatase (Ecoli)
   H2O + 0.02 CDPdiacylglycerol (E coli) → CMP + 2 H+ + 0.02 Phosphatidate (E.coli)  (cytosol)

36. CDP-Diacylglycerol synthetase (Ecoli)
   CTP + H+ + 0.02 Phosphatidate (E.coli) ⇌ Diphosphate + 0.02 CDPdiacylglycerol (E coli)  (cytosol)
   Genes: NXF97_RS01625 [WP_022373627_1]

Genes: WP_022372975.1, WP_074008899.1, WP_074009224.1, WP_074009493.1, WP_022373307.1, WP_074009974.1, acpP, fabZ, WP_074009155.1, WP_074009975.1, WP_074008619.1, NXF97_RS01625